Phosphatidylethanolamine biosynthesis in Mesobacillus selenatarsenatis SF-1

Class: Phospholipid metabolism. Proteins placed by automatic annotation (unreviewed entries).

Sub-pathway: phosphatidylethanolamine from CDP-diacylglycerol
Step 2 of 2: phosphatidylserine decarboxylase (EC 4.1.1.65). Genes: psd (SAMD00020551_1462, A0A0A8X019)
  a 1,2-diacyl-sn-glycero-3-phospho-L-serine + H(+) = a 1,2-diacyl-sn-glycero-3-phosphoethanolamine + CO2 [RHEA:20828]
